Organism: Hylia prasina. Proteins placed by automatic annotation (unreviewed entries).

Member: phosphatidylinositol-4,5-bisphosphate 3-kinase (EC 2.7.1.153); non-specific serine/threonine protein kinase (EC 2.7.11.1); phosphatidylinositol 3-kinase (EC 2.7.1.137); phosphatidylinositol-4-phosphate 3-kinase (EC 2.7.1.154). Genes: Pik3cg (HYLPRA_R07208, A0A7K5W9J9)
  a 1,2-diacyl-sn-glycero-3-phospho-(1D-myo-inositol-4,5-bisphosphate) + ATP = a 1,2-diacyl-sn-glycero-3-phospho-(1D-myo-inositol-3,4,5-trisphosphate) + ADP + H(+) [RHEA:21292]
  L-seryl-[protein] + ATP = O-phospho-L-seryl-[protein] + ADP + H(+) [RHEA:17989]
  a 1,2-diacyl-sn-glycero-3-phospho-(1D-myo-inositol) + ATP = a 1,2-diacyl-sn-glycero-3-phospho-(1D-myo-inositol-3-phosphate) + ADP + H(+) [RHEA:12709]
  a 1,2-diacyl-sn-glycero-3-phospho-(1D-myo-inositol 4-phosphate) + ATP = a 1,2-diacyl-sn-glycero-3-phospho-(1D-myo-inositol-3,4-bisphosphate) + ADP + H(+) [RHEA:18373]
Member: phosphatidylinositol-4,5-bisphosphate 3-kinase (EC 2.7.1.153); non-specific serine/threonine protein kinase (EC 2.7.11.1). Genes: Pik3cb (HYLPRA_R07620, A0A7K5WEW4)
  a 1,2-diacyl-sn-glycero-3-phospho-(1D-myo-inositol-4,5-bisphosphate) + ATP = a 1,2-diacyl-sn-glycero-3-phospho-(1D-myo-inositol-3,4,5-trisphosphate) + ADP + H(+) [RHEA:21292]
  L-seryl-[protein] + ATP = O-phospho-L-seryl-[protein] + ADP + H(+) [RHEA:17989]
  1-octadecanoyl-2-(5Z,8Z,11Z,14Z)-eicosatetraenoyl-sn-glycero-3-phospho-1D-myo-inositol 4,5-bisphosphate + ATP = 1-octadecanoyl-2-(5Z,8Z,11Z,14Z-eicosatetraenoyl)-sn-glycero-3-phospho-(1D-myo-inositol 3,4,5-triphosphate) + ADP + H(+) [RHEA:43396]
Member: phosphatidylinositol-4,5-bisphosphate 3-kinase (EC 2.7.1.153); phosphatidylinositol 3-kinase (EC 2.7.1.137). Genes: Pik3cd (HYLPRA_R07938, A0A7K5VXY0)
  a 1,2-diacyl-sn-glycero-3-phospho-(1D-myo-inositol-4,5-bisphosphate) + ATP = a 1,2-diacyl-sn-glycero-3-phospho-(1D-myo-inositol-3,4,5-trisphosphate) + ADP + H(+) [RHEA:21292]
  1-octadecanoyl-2-(5Z,8Z,11Z,14Z)-eicosatetraenoyl-sn-glycero-3-phospho-1D-myo-inositol 4,5-bisphosphate + ATP = 1-octadecanoyl-2-(5Z,8Z,11Z,14Z-eicosatetraenoyl)-sn-glycero-3-phospho-(1D-myo-inositol 3,4,5-triphosphate) + ADP + H(+) [RHEA:43396]
  a 1,2-diacyl-sn-glycero-3-phospho-(1D-myo-inositol) + ATP = a 1,2-diacyl-sn-glycero-3-phospho-(1D-myo-inositol-3-phosphate) + ADP + H(+) [RHEA:12709]

Pathway: phosphatidylinositol phosphate biosynthesis (phospholipid metabolism) in Hylia prasina.
